Riboflavin biosynthesis in Oceanihabitans sediminis

Class: Cofactor biosynthesis. Proteins placed by automatic annotation (unreviewed entries).

Sub-pathway: 2-hydroxy-3-oxobutyl phosphate from D-ribulose 5-phosphate
Step 1 of 1: 3,4-dihydroxy-2-butanone-4-phosphate synthase (EC 4.1.99.12). Genes: ribB (DU428_07660, A0A368P788)
  D-ribulose 5-phosphate = (2S)-2-hydroxy-3-oxobutyl phosphate + formate + H(+) [RHEA:18457]

Sub-pathway: riboflavin from 2-hydroxy-3-oxobutyl phosphate and 5-amino-6-(D-ribitylamino)uracil
Step 1 of 2: 6,7-dimethyl-8-ribityllumazine synthase (EC 2.5.1.78). Genes: ribH (DU428_10575, A0A368P677)
  (2S)-2-hydroxy-3-oxobutyl phosphate + 5-amino-6-(D-ribitylamino)uracil = 6,7-dimethyl-8-(1-D-ribityl)lumazine + phosphate + 2 H2O + H(+) [RHEA:26152]

Not placed at a step:
Other members. Genes: ribD (DU428_08235, A0A368P792)
